# Glycosylphosphatidylinositol (GPI)-anchor biosynthesis - Dipodomys spectabilis (banner-tailed kangaroo rat)
KEGG pathway dsp00563
Organism: Dipodomys spectabilis (banner-tailed kangaroo rat) (Eukaryotes > Animals > Mammals > Rodents)
The steps and any description are KEGG's general ones. This genome's genes are matched to them by orthology.
Class: Metabolism > Glycan biosynthesis and metabolism

GPI-anchor biosynthesis, core oligosaccharide (module M00065, complete in this genome)
(1) 1-Phosphatidyl-D-myo-inositol => (GlcNAc)1 (Ino-P)1. UDP-N-acetyl-D-glucosamine + 1-Phosphatidyl-D-myo-inositol <=> UDP + G00143 (R05916, EC 2.4.1.198). Catalysed by phosphatidylinositol N-acetylglucosaminyltransferase subunit A: Piga (122108519); phosphatidylinositol N-acetylglucosaminyltransferase subunit H: Pigh (122117985); phosphatidylinositol N-acetylglucosaminyltransferase subunit C: Pigc (122103958); phosphatidylinositol N-acetylglucosaminyltransferase subunit Q: Pigq (122098134); phosphatidylinositol N-acetylglucosaminyltransferase subunit P: Pigp (122114240); dolichol phosphate-mannose biosynthesis regulatory protein: Dpm2 (122108969); phosphatidylinositol N-acetylglucosaminyltransferase subunit Y: Pigy (122127225).
(2) (GlcNAc)1 (Ino-P)1 => (GlcN)1 (Ino-P)1. G00143 + H2O <=> G00144 + Acetate (R05917, EC 3.5.1.89). Catalysed by N-acetylglucosaminylphosphatidylinositol deacetylase: Pigl (122103176).
(3) (GlcN)1 (Ino-P)1 => (GlcN)1 (Ino(acyl)-P)1. G00144 + Palmitoyl-CoA <=> G00145 + CoA (R05918, EC 2.3.-.-). Catalysed by glucosaminylphosphatidylinositol acyltransferase: Pigw (122118173).
(4) (GlcN)1 (Ino(acyl)-P)1 => (GlcN)1 (Ino(acyl)-P)1 (Man)1. Dolichyl phosphate D-mannose + G00145 <=> Dolichyl phosphate + G00146 (R05919, EC 2.4.1.-). Catalysed by GPI mannosyltransferase 1 subunit M: Pigm (122109369); GPI mannosyltransferase 1 subunit X: Pigx (122099767).
(5) (GlcN)1 (Ino(acyl)-P)1 (Man)1 <=> (GlcN)1 (Ino(acyl)-P)1 (Man)2. G00146 + Dolichyl phosphate D-mannose <=> G13128 + Dolichyl phosphate (R12350, EC 2.4.1.-). Catalysed by GPI mannosyltransferase 2: Pigv (122115331).
(6) (GlcN)1 (Ino(acyl)-P)1 (Man)2 <=> (GlcN)1 (Ino(acyl)-P)1 (Man)2 (EtN)1 (P)1. G13128 + Phosphatidylethanolamine <=> G00148 + 1,2-Diacyl-sn-glycerol (R12351, EC 2.7.-.-). Catalysed by GPI ethanolamine phosphate transferase 1: Pign (122098062).
(7) (GlcN)1 (Ino(acyl)-P)1 (Man)2 (EtN)1 (P)1 => (GlcN)1 (Ino(acyl)-P)1 (Man)3 (EtN)1 (P)1. Dolichyl phosphate D-mannose + G00148 <=> Dolichyl phosphate + G00149 (R05922, EC 2.4.1.-). Catalysed by GPI mannosyltransferase 3: Pigb (122114553).
(8) (GlcN)1 (Ino(acyl)-P)1 (Man)3 (EtN)1 (P)1 => (GlcN)1 (Ino(acyl)-P)1 (Man)3 (EtN)2 (P)2. Phosphatidylethanolamine + G00149 <=> 1,2-Diacyl-sn-glycerol + G13044 (R08107, EC 2.7.-.-). Catalysed by GPI ethanolamine phosphate transferase 2/3 subunit F: Pigf (122104597); GPI ethanolamine phosphate transferase 3 subunit O: Pigo (122122622).
(9) (GlcN)1 (Ino(acyl)-P)1 (Man)3 (EtN)2 (P)2 => (GlcN)1 (Ino(acyl)-P)1 (Man)3 (EtN)3 (P)3. Phosphatidylethanolamine + G13044 <=> 1,2-Diacyl-sn-glycerol + G13152 (R12702, EC 2.7.-.-). Catalysed by GPI ethanolamine phosphate transferase 2/3 subunit F: Pigf; ethanolamine phosphate transferase 2 subunit G: Pigg (122102198).

GPI-anchor remodeling (module M00983, complete in this genome)
(1) C22970 => C22971. C22970 + H2O <=> C22971 + Hexadecanoic acid (R13398, EC 3.-.-.-). Catalysed by GPI inositol-deacylase: Pgap1 (122115029).
(2) C22971 => C22963. C22971 + H2O <=> C22963 + Ethanolamine phosphate (R13399, EC 3.1.-.-). Catalysed by ethanolamine phosphate phosphodiesterase: Mppe1 (122110985).
(3) C22963 => C22964. C22963 + H2O <=> C22964 + Unsaturated fatty acid (R13394, EC 3.1.1.-). Catalysed by post-GPI attachment to proteins factor 3: Pgap3 (122103285).
(4) C22964 => C22965. C22964 + Stearoyl-CoA <=> C22965 + CoA (R13396, EC 2.3.1.-). Catalysed by post-GPI attachment to proteins factor 2: Pgap2 (122114511).

Further reactions
(GlcN)1 (Ino-P)1 => 6-(alpha-D-glucosaminyl)-1D-myo-inositol. G00144 + H2O <=> 6-(alpha-D-glucosaminyl)-1D-myo-inositol + Phosphatidate (R06623, EC 3.1.4.50). Catalysed by glycosylphosphatidylinositol phospholipase D: Gpld1 (122111059).
Dolichyl phosphate D-mannose + (GlcN)1 (Ino(acyl)-P)1 (Man)3 (EtN)1 (P)1 => (GlcN)1 (Ino(acyl)-P)1 (Man)4 (EtN)1 (P)1. Dolichyl phosphate D-mannose + G00149 <=> Dolichyl phosphate + G00140 (R07129, EC 2.4.1.-). Catalysed by GPI mannosyltransferase 4: Pigz (122099394).
(GlcN)1 (Ino(acyl)-P)1 (Man)4 (EtN)1 (P)1 + Phosphatidylethanolamine => (GlcN)1 (Ino(acyl)-P)1 (Man)4 (EtN)2 (P)2. Phosphatidylethanolamine + G00140 <=> 1,2-Diacyl-sn-glycerol + G00141 (R05923, EC 2.7.-.-). Catalysed by GPI ethanolamine phosphate transferase 2/3 subunit F: Pigf; GPI ethanolamine phosphate transferase 3 subunit O: Pigo.
(GlcN)1 (Ino(acyl)-P)1 (Man)4 (EtN)2 (P)2 + Phosphatidylethanolamine => (GlcN)1 (Ino(acyl)-P)1 (Man)4 (EtN)3 (P)3. Phosphatidylethanolamine + G00141 <=> 1,2-Diacyl-sn-glycerol + G00151 (R05924, EC 2.7.-.-). Catalysed by GPI ethanolamine phosphate transferase 2/3 subunit F: Pigf; ethanolamine phosphate transferase 2 subunit G: Pigg.
C22972 => Hexadecanoic acid + C22966. C22972 + H2O <=> C22966 + Hexadecanoic acid (R12687, EC 3.-.-.-). Catalysed by GPI inositol-deacylase: Pgap1.
C22966 => C22967. C22966 + H2O <=> C22967 + Unsaturated fatty acid (R13395, EC 3.1.1.-). Catalysed by post-GPI attachment to proteins factor 3: Pgap3.
(GlcN)1 (Man)3 (EtN)2 (P)2 (protein)1 (Ino-P)1 => (GalNAc)1 (GlcN)1 (Man)3 (EtN)2 (P)2 (protein)1 (Ino-P)1. UDP-N-acetyl-D-galactosamine + G13046 <=> UDP + G13350 (R13390). Catalysed by post-GPI attachment to proteins factor 4: Pgap4 (122122533).
(GalNAc)1 (GlcN)1 (Man)3 (EtN)2 (P)2 (protein)1 (Ino-P)1 => (Gal)1 (GalNAc)1 (GlcN)1 (Man)3 (EtN)2 (P)2 (protein)1 (Ino-P)1. UDP-D-galactose + G13350 <=> UDP + G13351 (R13391, EC 2.4.1.62). Catalysed by ganglioside galactosyltransferase: B3galt4 (122111356).

Other genes on the map
Gpaa1 (122098903): GPI-anchor transamidase subunit GAA1 [K05289]
Pigk (122111603): GPI-anchor transamidase subunit K [K05290]
Pigs (122118542): GPI-anchor transamidase subunit S [K05291]
Pigt (122120374): GPI-anchor transamidase subunit T [K05292]
Pigu (122120335): GPI-anchor transamidase subunit U [K05293]

Modules complete in this genome
GPI-anchor biosynthesis, core oligosaccharide (M00065)
GPI-anchor remodeling (M00983)
